# Protein export - Salipaludibacillus sp. LMS25
KEGG pathway slms03060
Organism: Salipaludibacillus sp. LMS25 (Prokaryotes > Bacteria > Bacilli > Salipaludibacillus)
Projected from a reference pathway through KEGG orthologs, so not all of it need apply to this organism.
Class: Genetic Information Processing > Folding, sorting and degradation

The protein export is the active transport of proteins from the cytoplasm to the exterior of the cell, or to the periplasmic compartment in Gram-negative bacteria. The sec dependent pathway is the general protein export system that transports newly synthesized proteins into or across the cell membrane. The translocation channel is formed from a conserved trimeric membrane protein complex, called the Sec61/SecY complex. The twin-arginine translocation (Tat) pathway is another protein transport system that transports folded proteins in bacteria, archaea, and chloroplasts. Many Tat systems comprise three functionally different membrane proteins, TatA, TatB, and TatC, but TatA and TatE seem to have overlapping functions, with TatA having by far the more important role.

Genes
* secY (MM221_04910): preprotein translocase subunit SecY [K03076]
* secY (MM221_09570): preprotein translocase subunit SecY [K03076]
* secE (MM221_09395): preprotein translocase subunit SecE [K03073]
* secG (MM221_05235): preprotein translocase subunit SecG [K03075]
* secD (MM221_17080): protein translocase subunit SecD [K12257]
* yajC (MM221_17015): preprotein translocase subunit YajC [K03210]
* yidC (MM221_07415): membrane protein insertase YidC [K03217]
* spoIIIJ (MM221_08645): YidC family membrane integrase SpoIIIJ [K03217]
* secA (MM221_05450): preprotein translocase subunit SecA [K03070; EC 7.4.2.8]
* ffh (MM221_00545): signal recognition particle protein [K03106; EC 3.6.5.4]
* ffs (MM221_08875): signal recognition particle sRNA large type [K01983]
* ftsY (MM221_00555): signal recognition particle-docking protein FtsY [K03110]
* arsA (MM221_15270): arsenical pump-driving ATPase [K01551; EC 7.3.2.7, 7.3.-.-]
* tatA (MM221_03805): twin-arginine translocase TatA/TatE family subunit [K03116]
* MM221_19440: twin-arginine translocase TatA/TatE family subunit [K03116]
* tatC (MM221_19445): twin-arginine translocase subunit TatC [K03118]
* lepB (MM221_00510): signal peptidase I [K03100; EC 3.4.21.89]
* lepB (MM221_16305): signal peptidase I [K03100; EC 3.4.21.89]
* lspA (MM221_00795): signal peptidase II [K03101; EC 3.4.23.36]
